A KEGG organism pathway
Organism: Bombus pyrosoma (Eukaryotes > Animals > Insects > Hymenoptera)
The steps and any description are KEGG's general ones. This genome's genes are matched to them by orthology.

[Reactions]
- Lc3Cer => Lc4Cer. UDP-D-galactose + Lc3Cer <=> UDP + Lc4Cer (R06006, EC 2.4.1.86). Catalysed by beta-1,3-galactosyltransferase 1: 122574219.
- Lc4Cer => IV2Fuc-Lc4Cer. GDP-L-fucose + Lc4Cer <=> GDP + IV2Fuc-Lc4Cer (R06156, EC 2.4.1.69). Catalysed by galactoside 2-L-fucosyltransferase 1/2: 122575423.
- (Gal)3 (Glc)1 (GlcNAc)1 (Cer)1 => Type IB glycolipid. GDP-L-fucose + G00038 <=> GDP + Type IB glycolipid (R06170, EC 2.4.1.69). Catalysed by galactoside 2-L-fucosyltransferase 1/2: 122575423.
- nLc6Cer => VI2Fuc-nLc6. GDP-L-fucose + nLc6Cer <=> GDP + VI2Fuc-nLc6 (R06035, EC 2.4.1.69). Catalysed by galactoside 2-L-fucosyltransferase 1/2: 122575423.
- IV3Gala-nLc4-Cer => Type II B antigen. GDP-L-fucose + IV3Gala-nLc4-Cer <=> GDP + Type II B antigen (R06027, EC 2.4.1.-). Catalysed by galactoside 2-L-fucosyltransferase 1/2: 122575423.
- Paragloboside => IV2Fuc-nLc4Cer. GDP-L-fucose + Paragloboside <=> GDP + IV2Fuc-nLc4Cer (R06024, EC 2.4.1.69). Catalysed by galactoside 2-L-fucosyltransferase 1/2: 122575423.
- Paragloboside => IV4Gala-nLc4-Cer. UDP-D-galactose + Paragloboside <=> UDP + IV4Gala-nLc4-Cer (R11375, EC 2.4.1.228). Catalysed by lactosylceramide 4-alpha-galactosyltransferase: 122569170.
- Gal-TypeIIA glycolipid => Type IIIH glycolipid. GDP-L-fucose + Gal-TypeIIA glycolipid <=> GDP + Type IIIH glycolipid (R06031, EC 2.4.1.69). Catalysed by galactoside 2-L-fucosyltransferase 1/2: 122575423.
- (Gal)4 (GalNAc)1 (Glc)1 (GlcNAc)2 (LFuc)1 (Cer)1 => (Gal)4 (GalNAc)1 (Glc)1 (GlcNAc)2 (LFuc)2 (Cer)1. GDP-L-fucose + G00073 <=> GDP + G00074 (R06041, EC 2.4.1.69). Catalysed by galactoside 2-L-fucosyltransferase 1/2: 122575423.
- GDP-L-fucose + iso-nLc8Cer <=> GDP + Monofucosyllactoisooctaosylceramide (R06085, EC 2.4.1.69). Catalysed by galactoside 2-L-fucosyltransferase 1/2: 122575423.
- GDP-L-fucose + Monofucosyllactoisooctaosylceramide <=> GDP + G00079 (R06086, EC 2.4.1.69). Catalysed by galactoside 2-L-fucosyltransferase 1/2: 122575423.
- GDP-L-fucose + iso-nLc8Cer <=> GDP + Monofucosyllactoisooctaosylceramide (R06089, EC 2.4.1.69). Catalysed by galactoside 2-L-fucosyltransferase 1/2: 122575423.
- GDP-L-fucose + Monofucosyllactoisooctaosylceramide <=> GDP + G00079 (R06090, EC 2.4.1.69). Catalysed by galactoside 2-L-fucosyltransferase 1/2: 122575423.

The pathway described above: Glycosphingolipid biosynthesis - lacto and neolacto series - Bombus pyrosoma
KEGG pathway bpyo00601
Class: Metabolism > Glycan biosynthesis and metabolism
